Methylglyoxal Metabolism in Marinobacter salarius R9SW1
Subsystem of EMBL GEMs Marinobacter salarius R9SW1, a genome-scale metabolic model of Marinobacter salarius R9SW1. It holds 6 reactions and 10 genes.
The model file names no subsystems; reactions are grouped by the subsystem or pathway that their identifiers have in BiGG, VMH, KEGG or MetaCyc, so a group may be only a fragment of its pathway.

- Dihydroxyacetone phosphate → Methylglyoxal + Phosphate in the cytosol. Methylglyoxal synthase (EC 4.2.3.3), encoded by MARSALSMR5_RS02360 or WP_041334184.1 (can also be spontaneous).
- H+ + Methylglyoxal + NADPH → Acetol + NADP+ in the cytosol. Aldose reductase (methylglyoxal) (EC 1.1.1.-), encoded by WP_041333496.1 or WP_041334368.1 or WP_041335107.1.
- H+ + Methylglyoxal + NADH → D-Lactaldehyde + NAD+ in the cytosol. D-Lactaldehyde:NAD+ 1-oxidoreductase (EC 1.1.1.79), encoded by WP_041332685.1.
- H+ + D-Lactaldehyde + NADH ⇌ (R)-Propane-1,2-diol + NAD+ in the cytosol. Lacaldehyde reductase (R-propane-1,2-diol forming) (EC 1.1.1.77), no gene assigned.
- Reduced glutathione + Methylglyoxal → (R)-S-Lactoylglutathione in the cytosol. Lactoylglutathione lyase (EC 4.4.1.5), encoded by WP_036209049.1 or WP_041335123.1.
- H2O + (R)-S-Lactoylglutathione → Reduced glutathione + H+ + D-Lactate in the cytosol. Hydroxyacylglutathione hydrolase (EC 3.1.2.6), encoded by gloB or WP_041334566.1.

Genes: WP_041333496.1, WP_041334368.1, WP_041335107.1, gloB, WP_041334566.1, WP_041332685.1, WP_036209049.1, WP_041335123.1, MARSALSMR5_RS02360, WP_041334184.1